Pantothenate/CoA biosynthesis in Pseudomonas syringae pv. syringae B728a

Genome GCF_000012245.1 (Gammaproteobacteria); 6 of 13 orthologous groups present.

- PanB, Ketopantoate hydroxymethyltransferase (COG0413; EC 2.1.2.11): PSYR_RS04285 (WP_011266658.1, 266 aa)
- PanE, Ketopantoate reductase (COG1893; EC 1.1.1.169): PSYR_RS10790 (WP_003406773.1, 323 aa), PSYR_RS21145 (WP_011268838.1, 306 aa)
- PanC, Pantothenate synthetase (pantoate--beta-alanine ligase, AMP-forming) (COG0414; EC 6.3.2.1): PSYR_RS04280 (WP_011266657.1, 283 aa)
- CoaBC, Phosphopantothenoylcysteine synthetase (COG0452; EC 4.1.1.36;EC 6.3.2.5): PSYR_RS01135 (WP_003414013.1, 402 aa)
- CoaD, Phosphopantetheine adenylyltransferase (COG0669; EC 2.7.7.3): PSYR_RS24695 (WP_003348749.1, 159 aa)
- CoaE, Dephospho-CoA kinase (COG0237; EC 2.7.1.24): PSYR_RS04120 (WP_011266633.1, 207 aa), PSYR_RS13280 (WP_003402633.1, 195 aa)
Not found in this genome: PanD (COG0853), GadA (COG0076), aPPS (COG1701), CoaA (COG1072), PanK (COG5146), PoK (COG1829), CAB4 (COG1019)
